Organism: Vanilla planifolia
Source: MapMan bin assignment (PLAZA 5.0)

Genes assigned to this bin (1):
- HPP92_020748

MapMan bin: RNA processing > RNA surveillance > mRNA deadenylation-dependent decay > mRNA decapping complex > hydrolase component DCP2
Identifier: 16.4.2.2.2
Parent bin: RNA processing > RNA surveillance > mRNA deadenylation-dependent decay > mRNA decapping complex
